Irag1
Organism: Mus musculus (translated from human by orthology)
Evidence: text mining, prediction, high-throughput screens or automatic expansion of pathway diagrams; not curated as such by hand
Identifier: Q9WUX5
Protein name: Inositol 1,4,5-triphosphate receptor associated 1

Text-mined or predicted regulation:
- Signalling regulators without a cited paper, each acts on Irag1: Prkg2 [Reactome]
- Bclaf1 (Bcl-2-associated transcription factor 1) induces transcription of Irag1 [ExTRI; PMID 17312387]
- Transcription factors without a cited paper, each regulates transcription of Irag1: Bach1, Creb3, Hmbox1, Ikzf1, Irf1, Irf9, Nfe2, Nr4a1, Tcf7l2, Zc3h8 [ReMap, DoRothEA confidence D]; Cebpa, Ctcf, E2f1, Egr1, Esr1, Fos, Foxa1, Gata2, Gata3, Hnf4a, Stat1 [PAZAR, DoRothEA confidence D]; Hinfp, Nfe2l1 [HOCOMOCO, ReMap, DoRothEA confidence C]; Six5, Usf1 [ENCODE-distal]; Tal1 [ARACNe-GTEx, PAZAR, DoRothEA confidence D]; Tfap2c [HOCOMOCO, PAZAR, DoRothEA confidence C]
- Phosphorylation at Ser658 by Prkg1 [Reactome]; Prkg2 [Reactome]
- Phosphorylation at Ser683 by Prkg2 [Reactome]